Adenosylcobalamin biosynthesis in Fundicoccus ignavus

Class: Cofactor biosynthesis. Proteins placed by automatic annotation (unreviewed entries).

Sub-pathway: adenosylcobalamin from cob(II)yrinate a,c-diamide
Step 2 of 7: corrinoid adenosyltransferase (EC 2.5.1.17). Genes: GIY09_00070 (A0A6I2GI80)
  2 cob(II)alamin + reduced [electron-transfer flavoprotein] + 2 ATP = 2 adenosylcob(III)alamin + 2 triphosphate + oxidized [electron-transfer flavoprotein] + 3 H(+) [RHEA:28671]
  2 cob(II)yrinate a,c diamide + reduced [electron-transfer flavoprotein] + 2 ATP = 2 adenosylcob(III)yrinate a,c-diamide + 2 triphosphate + oxidized [electron-transfer flavoprotein] + 3 H(+) [RHEA:11528]
